Protein homeostasis > ubiquitin-proteasome system > ubiquitin-fold protein deconjugation > RUB deconjugation > COP9 signalosome complex > component CSN6
Elaeis guineensis, MapMan bin assignment (PLAZA 5.0)

Identifier: 19.2.3.3.1.6
Parent bin: Protein homeostasis > ubiquitin-proteasome system > ubiquitin-fold protein deconjugation > RUB deconjugation > COP9 signalosome complex

Genes assigned to this bin (2):
- p5.00_sc00055_p0066
- p5.00_sc00198_p0025
